Organism: Solanum lycopersicum

Inferred computationally, by protein orthology, from the curated rice pathway; names of forms and residue numbers follow that pathway's proteins.

Steps, following the curated links (steps without a link are placed after those that make their inputs):

Step 1: Carotene 7,8-desaturase
Equation: O2 + hydrogen donor + neurosporene → hydrogen acceptor + trans-lycopene + H2O
Location: plastid stroma
Enzyme or catalyst: zds, 9,9'-di-cis-zeta-carotene desaturase activity (EC 1.3.5.6)
Where:
  trans-lycopene = lycopene
Followed by: step 2

Step 2: trans-lycopene->gamma-carotene
Equation: trans-lycopene → gamma-carotene
Location: plastid stroma
Enzyme or catalyst: Homologues of lycopene beta cyclase (LOC_OS02G09750.1)
Where:
  Homologues of lycopene beta cyclase (LOC_OS02G09750.1) = any of LCY1, LOC101267662
Followed by: step 3

Step 3: gamma-carotene->beta-carotene
Equation: gamma-carotene → beta-carotene
Location: plastid stroma
Enzyme or catalyst: Homologues of lycopene beta cyclase (LOC_OS02G09750.1)

Step 4: zeaxanthin+NAD(P)H+H++O2->antheraxanthin+NAD(P)++H2O
Equation: zeaxanthin + NAD(P)H + O2 + H+ → antheraxanthin + NAD(P)+ + H2O
Location: plastid stroma
Where:
  NAD(P)H = any of NADH, NADPH
  NAD(P)+ = any of NAD+, NADP+
Followed by: step 5

Step 5: antheraxanthin+NAD(P)H+H++O2->violaxanthin+NAD(P)++H2O
Equation: antheraxanthin + NAD(P)H + O2 + H+ → violaxanthin + NAD(P)+ + H2O
Location: plastid stroma
Enzyme or catalyst: ZEP, zeaxanthin epoxidase activity (EC 1.14.15.21)
Where:
  violaxanthin = all-trans-violaxanthin
Followed by: step 6

Step 6: violaxanthin+L-ascorbate->antheraxanthin+L-dehydro-ascorbate+H2O
Equation: violaxanthin + L-ascorbate → antheraxanthin + L-dehydro-ascorbate + H2O
Location: plastid stroma
Enzyme or catalyst: LOC101260129 [cytosol], violaxanthin de-epoxidase activity (EC 1.23.5.1)
Followed by: step 5

Step 7: Geranylgeranyl-diphosphate geranylgeranyltransferase
Equation: 2 geranylgeranyl diphosphate → prephytoene diphosphate + PPi
Location: plastid stroma
Enzyme or catalyst: Homologues of phytoene synthase (LOC_OS06G51290.1), 15-cis-phytoene synthase activity
Where:
  geranylgeranyl diphosphate = 2-trans,6-trans,10-trans-geranylgeranyl diphosphate
  prephytoene diphosphate = (1R,2R,3R)-prephytoene diphosphate
  Homologues of phytoene synthase (LOC_OS06G51290.1) = any of PSY2, Psy1
Followed by: step 8

Step 8: prephytoene diphosphate->phytoene+diphosphate
Equation: prephytoene diphosphate → phytoene + PPi
Location: plastid stroma
Enzyme or catalyst: Homologues of phytoene synthase (LOC_OS06G51290.1), 15-cis-phytoene synthase activity
Where:
  phytoene = all-trans-phytoene

Step 9: delta-carotene->alpha-carotene
Equation: delta-carotene → alpha-carotene
Location: plastid stroma
Enzyme or catalyst: Homologues of lycopene beta cyclase (LOC_OS02G09750.1)

Step 10: zeinoxanthin+NADPH+O2->lutein+NADP++H2O
Equation: zeinoxanthin + O2 + NADPH → lutein + H2O + NADP+
Location: plastid stroma
Enzyme or catalyst: CYP97C11

Participating genes (8): CYP97C11, LCY1, LOC101260129, LOC101267662, PSY2, Psy1, ZEP, zds

These steps make up the pathway: Carotenoid biosynthesis
Plant Reactome R-SLY-1119449; GO: carotenoid biosynthetic process (GO:0016117)

Parent pathway: Secondary metabolism